A KEGG organism pathway
Organism: Companilactobacillus alimentarius (Prokaryotes > Bacteria > Bacilli > Companilactobacillus)
Projected from a reference pathway through KEGG orthologs, so not all of it need apply to this organism.

Interactions and regulation (reference wiring, genes placed by orthology)
  Key: -> activation, -| inhibition, => induced expression, =| repressed expression, --- binding, -+- dissociation, ..> indirect effect, -/- lost interaction, ... state change.
  LA20249_06605 [dltD] --- LA20249_06615 [dltB]
  LA20249_06610 [dltC] --- D-Alanine

Genes
  LA20249_03275: N-acetylmuramoyl-L-alanine amidase [K01448; EC 3.5.1.28]
  LA20249_07505: serine protease [K04771; EC 3.4.21.107]
  LA20249_06620: D-alanine--poly(phosphoribitol) ligase subunit 1 [K03367; EC 6.1.1.13]
  LA20249_06615: D-alanyl-lipoteichoic acid biosynthesis protein DltB [K03739]
  LA20249_06610: D-alanine--poly(phosphoribitol) ligase subunit 2 [K14188; EC 6.1.1.13]
  LA20249_06605: D-alanyl-lipoteichoic acid biosynthesis protein DltD [K03740]

This pathway is Cationic antimicrobial peptide (CAMP) resistance - Companilactobacillus alimentarius.
KEGG pathway lali01503
Class: Human Diseases > Drug resistance: antimicrobial
